# Phytohormone action > abscisic acid > perception and signalling > receptor activities > cytoplasm-localized receptor complex

Organism: Saccharum spontaneum
Source: MapMan bin assignment (PLAZA 5.0)

Phytohormone action > abscisic acid > perception and signalling > receptor activities > cytoplasm-localized receptor complex > receptor component PYL/RCAR (19):
Sspon.01G0014720-1A Sspon.01G0014720-2D Sspon.04G0014040-1A Sspon.04G0014040-1T Sspon.04G0014040-2B Sspon.04G0014040-3C Sspon.04G0014040-4D Sspon.04G0014670-1A Sspon.04G0014670-1P Sspon.04G0014670-2B Sspon.04G0014670-3C Sspon.04G0014670-4D Sspon.07G0005870-1A Sspon.07G0005870-1T Sspon.07G0005870-2D Sspon.07G0025390-1B Sspon.07G0025390-1T Sspon.07G0025390-2C Sspon.07G0025390-3D

Phytohormone action > abscisic acid > perception and signalling > receptor activities > cytoplasm-localized receptor complex > regulatory phosphatase component (13):
- Sspon.03G0012580-1A
- Sspon.03G0012580-2B
- Sspon.03G0012580-3C
- Sspon.03G0031470-1B
- Sspon.03G0031470-2C
- Sspon.03G0031470-3D
- Sspon.07G0000220-1A
- Sspon.07G0000220-1P
- Sspon.07G0000220-2B
- Sspon.07G0000220-2P
- Sspon.07G0000220-3C
- Sspon.07G0003250-1A
- Sspon.07G0003250-1P

Identifier: 11.1.2.1.1
Parent bin: Phytohormone action > abscisic acid > perception and signalling > receptor activities
Child terms with annotated genes: Phytohormone action > abscisic acid > perception and signalling > receptor activities > cytoplasm-localized receptor complex > receptor component PYL/RCAR (19); Phytohormone action > abscisic acid > perception and signalling > receptor activities > cytoplasm-localized receptor complex > regulatory phosphatase component (13)
